MapMan bin: Cytoskeleton organisation > nuclear dynamics > nuclear shape determination
Species: Quercus lobata
Database: MapMan bin assignment (PLAZA 5.0)
Identifier: 20.4.3
Parent bin: Cytoskeleton organisation > nuclear dynamics
Child terms with annotated genes: Cytoskeleton organisation > nuclear dynamics > nuclear shape determination > lamin-like protein (CRWN) (3); Cytoskeleton organisation > nuclear dynamics > nuclear shape determination > CRWN-interacting protein (KAKU4) (1); Cytoskeleton organisation > nuclear dynamics > nuclear shape determination > regulatory factor (NEAP) (2); Cytoskeleton organisation > nuclear dynamics > nuclear shape determination > regulatory factor (SUN3/4/5) (3)

Cytoskeleton organisation > nuclear dynamics > nuclear shape determination > lamin-like protein (CRWN) (3):
- QL06p038381
- LOC115970747 (protein CROWDED NUCLEI 3-like)
- QL02p053039

Cytoskeleton organisation > nuclear dynamics > nuclear shape determination > CRWN-interacting protein (KAKU4) (1):
LOC115971177

Cytoskeleton organisation > nuclear dynamics > nuclear shape determination > regulatory factor (NEAP) (2):
QL03p010236 QL03p010471

Cytoskeleton organisation > nuclear dynamics > nuclear shape determination > regulatory factor (SUN3/4/5) (3):
- LOC115975266 (Galactose-binding protein)
- QL03p014861
- QL09p001459
